Base excision repair - Thiomicrospira cyclica
KEGG pathway tcy03410
Organism: Thiomicrospira cyclica (Prokaryotes > Bacteria > other Gammaproteobacteria > Thiomicrospira)
Derived from the reference map by orthology, which does not show that the pathway is active here.
Class: Genetic Information Processing > Replication and repair

[Genes]
* Thicy_0581: endonuclease III [K10773; EC 3.2.2.-, 4.2.99.18]
* Thicy_1183: Uracil-DNA glycosylase [K03648; EC 3.2.2.27]
* Thicy_1584: A/G-specific adenine glycosylase [K03575; EC 3.2.2.31]
* Thicy_0291: Formamidopyrimidine-DNA glycosylase [K10563; EC 3.2.2.23, 4.2.99.18]
* Thicy_0056: exodeoxyribonuclease III [K01142; EC 3.1.11.2]
* Thicy_1586: DNA polymerase I [K02335; EC 2.7.7.7]
* Thicy_0722: phosphoesterase RecJ domain protein [K07462; EC 3.1.-.-]
* Thicy_0732: DNA ligase [K01972; EC 6.5.1.2]
